UMP biosynthesis via de novo pathway in Panacibacter ginsenosidivorans

Class: Pyrimidine metabolism. Proteins placed by automatic annotation (unreviewed entries).

Sub-pathway: (S)-dihydroorotate from bicarbonate
Step 1 of 3: carbamoyl-phosphate synthase (glutamine-hydrolyzing) (EC 6.3.5.5); glutaminase (EC 3.5.1.2). Genes: carA (FRZ67_07745, A0A5B8V8N2)
  hydrogencarbonate + L-glutamine + 2 ATP + H2O = carbamoyl phosphate + L-glutamate + 2 ADP + phosphate + 2 H(+) [RHEA:18633]
  L-glutamine + H2O = L-glutamate + NH4(+) [RHEA:15889]
Step 2 of 3: aspartate carbamoyltransferase (EC 2.1.3.2). Genes: pyrB (FRZ67_06465, A0A5B8V634)
  carbamoyl phosphate + L-aspartate = N-carbamoyl-L-aspartate + phosphate + H(+) [RHEA:20013]

Sub-pathway: orotate from (S)-dihydroorotate (quinone route)
Step 1 of 1: dihydroorotate dehydrogenase (quinone) (EC 1.3.5.2). Genes: pyrD (FRZ67_00660, A0A5B8V3V1)
  (S)-dihydroorotate + a quinone = orotate + a quinol [RHEA:30187]

Sub-pathway: UMP from orotate
Step 1 of 2: orotate phosphoribosyltransferase (EC 2.4.2.10). Genes: pyrE (FRZ67_06775, A0A5B8V858)
  orotidine 5'-phosphate + diphosphate = orotate + 5-phospho-alpha-D-ribose 1-diphosphate [RHEA:10380]
Step 2 of 2: orotidine-5'-phosphate decarboxylase (EC 4.1.1.23). Genes: pyrF (FRZ67_10835, A0A5B8V8F3)
  orotidine 5'-phosphate + H(+) = UMP + CO2 [RHEA:11596]
